LPERR10G15090 targets
Leersia perrieri, PlantRegMap

Method: promoter motif matches that lie in conserved elements or pass the FunTFBS conservation filter

Targets with a functional binding site (FunTFBS) (18):
LPERR01G11660, LPERR12G07960, LPERR05G21400, LPERR01G09390, LPERR08G06750, LPERR01G16980, LPERR04G19710, LPERR06G15310, LPERR09G06690, LPERR12G07550, LPERR12G09380, LPERR02G01470, LPERR03G15970, LPERR02G03950, LPERR03G23670, LPERR10G04230, LPERR06G16490, LPERR01G20500

Targets with a motif in a conserved element (108):
EPlLPEG00000000206, EPlLPEG00000001511, LPERR06G18670, LPERR08G11990, LPERR02G00590, LPERR03G26300, LPERR03G01540, LPERR04G25170, LPERR03G21970, LPERR11G00640, LPERR02G17480, LPERR11G03240, LPERR08G17560, LPERR07G09290, LPERR05G20310, LPERR04G12850, LPERR12G00680, LPERR03G23900, LPERR05G20320, LPERR06G20560, LPERR01G09270, LPERR02G30110, LPERR10G11830, LPERR05G12470, LPERR04G13330,
LPERR02G14930, LPERR04G18660, LPERR03G10800, LPERR04G03670, LPERR01G20070, LPERR06G09400, LPERR04G10730, LPERR02G30420, LPERR03G20280, LPERR03G30950, LPERR04G25160, LPERR05G02340, LPERR01G28580, LPERR10G14280, LPERR03G07330, LPERR02G20200, LPERR07G08380, LPERR03G30940, LPERR12G07750, LPERR02G23940, LPERR12G13880, LPERR03G03950, LPERR03G07590, LPERR05G18600, LPERR06G13660,
LPERR02G10620, LPERR03G30530, LPERR04G18540, LPERR05G18320, LPERR04G13760, LPERR04G03560, EPlLPEG00000000198, LPERR08G01070, LPERR02G19130, LPERR01G05560, LPERR05G14870, LPERR03G25960, LPERR02G02980, LPERR07G06730, LPERR03G22830, LPERR01G20080, LPERR01G35580, LPERR01G23760, LPERR03G05010, LPERR05G09210, LPERR07G17100, LPERR03G11490, LPERR02G10770, LPERR08G16300, LPERR06G18660,
LPERR06G04100, LPERR11G03250, LPERR05G06330, LPERR01G35350, LPERR12G00670, LPERR07G21940, LPERR03G02210, LPERR01G27490, LPERR11G10390, LPERR08G15570, LPERR08G19630, LPERR10G10620, LPERR05G21790, LPERR03G27900, LPERR12G12960, LPERR02G10780, LPERR05G23000, LPERR04G19200, LPERR07G04270, LPERR09G09050, LPERR03G11620, LPERR05G14690, LPERR06G17010, LPERR10G11520, EPlLPEG00000001895,
LPERR02G20350, LPERR01G24310, LPERR02G05450, LPERR01G06860, LPERR11G03230, LPERR06G17020, LPERR01G10440, LPERR04G00520
